Nitrate reduction (assimilation) in Dulcicalothrix desertica PCC 7102

Class: Nitrogen metabolism. Proteins placed by automatic annotation (unreviewed entries).

Other members. Genes: DSM106972_028530 (A0A433VKI7)
